AGORA2 Streptococcus dysgalactiae subsp equisimilis SK1250: Sulfur metabolism
Organism: Streptococcus dysgalactiae subsp equisimilis SK1250
7 reactions and 12 genes.

- S-Alkyl-L-cysteine S-oxide ⇌ 2-aminoacrylic acid + Alkyl sulfenate in the cytosol. S-Alkyl-L-cysteine S-oxide alkyl-sulfenate-lyase, encoded by HMPREF9963_RS07480.
- 2 Aryl thiol + Hydroperoxide ⇌ H2O + alcohol + Oxidized thiol-containing reductant (R-S-S-R) in the cytosol. thiol-containing-reductant:hydroperoxide oxidoreductase, encoded by WP_002993028.1 or ahpC.
- H2O + L-homocysteine ⇌ 2-Oxobutanoate + Hydrogen sulfide + Ammonium in the cytosol. L-Homocysteine hydrogen-sulfide-lyase (deaminating) (EC 4.4.1.2), no gene assigned.
- 2 Reduced glutathione + thiosulfate(2-) ⇌ Oxidized glutathione + Hydrogen sulfide + Sulfite in the cytosol. Thiosulfate thiol sulfurtransferase, encoded by WP_003060086.1 or HMPREF9963_RS05790 or I6H74_RS10720 or I6H74_RS06350.
- Acetoacetate + Coenzyme M + NADP+ ⇌ CO2 + NADPH + 2-(2-Oxopropylthio)ethanesulfonate in the cytosol. 2-mercaptoethanesulfonate,acetoacetate:NADP+ oxidoreductase, encoded by WP_003060633.1.
- H2O + S-Methyl-3-phospho-1-thio-D-glycerate ⇌ H+ + S-Methyl-1-thio-D-glycerate + phosphate in the cytosol. S-Methyl-3-phospho-1-thio-D-glycerate phosphohydrolase, encoded by HMPREF9963_RS01235 or I6H74_RS01790.
- H+ + NADPH + Oxidized thioredoxin ⇌ NADP+ + Reduced thioredoxin in the cytosol. Thioredoxin reductase (EC 1.8.1.9), encoded by HMPREF9963_RS09450 or HMPREF9963_RS05370.